Protein homeostasis > proteolysis > serine-type peptidase activities > chloroplast Clp-type protease complex > proteolytic core component ClpP1/3-6
Lonicera japonica, MapMan bin assignment (PLAZA 5.0)

Identifier: 19.4.2.9.1
Parent bin: Protein homeostasis > proteolysis > serine-type peptidase activities > chloroplast Clp-type protease complex

Genes assigned to this bin (4):
Lj2C436G8, Lj5A332G22, Lj7A143G22, Lj9A368G52
